Sphingolipid metabolism - Aequorivita sublithincola
KEGG pathway asl00600
Organism: Aequorivita sublithincola (Prokaryotes > Bacteria > Bacteroidota > Aequorivita)
Derived from the reference map by orthology, which does not show that the pathway is active here.
Class: Metabolism > Lipid metabolism

Reactions
* 3-Dehydrosphinganine => Sphinganine. Sphinganine + NADP+ <=> 3-Dehydrosphinganine + NADPH + H+ (R02978, EC 1.1.1.102). Catalysed by 3-dehydrosphinganine reductase: Aeqsu_2469.
* Gangliotriaosylceramide-II3 sulfate => Lactosylceramide sulfate. Gangliotriaosylceramide-II3 sulfate + H2O <=> Lactosylceramide sulfate + N-Acetyl-D-galactosamine (R12963, EC 3.2.1.52). Catalysed by hexosaminidase: Aeqsu_1088.
* Globoside => alpha-D-Galactosyl-(1->4)-beta-D-galactosyl-(1->4)-beta-D-glucosyl-(1<->1)-ceramide. alpha-D-Galactosyl-(1->4)-beta-D-galactosyl-(1->4)-beta-D-glucosyl-(1<->1)-ceramide + N-Acetyl-D-galactosamine <=> Globoside + H2O (R04184, EC 3.2.1.52). Catalysed by hexosaminidase: Aeqsu_1088.
* N-Acetyl-D-galactosaminyl-(N-acetylneuraminyl)-D-galactosyl-D-glucosylceramide => GM3. N-Acetyl-D-galactosaminyl-(N-acetylneuraminyl)-D-galactosyl-D-glucosylceramide + H2O <=> GM3 + N-Acetyl-D-galactosamine (R04586, EC 3.2.1.52). Catalysed by hexosaminidase: Aeqsu_1088.
* GA2 => Lactosylceramide. GA2 + H2O <=> Lactosylceramide + N-Acetyl-D-galactosamine (R03492, EC 3.2.1.52). Catalysed by hexosaminidase: Aeqsu_1088.
